A KEGG organism pathway
Organism: Thermococcus profundus (Prokaryotes > Archaea > Methanobacteriota > Thermococcus)
Genes are placed on KEGG's reference pathway by orthology. The organism may not use every step.

Reactions:
Benzoyl phosphate => Benzoate. Benzoyl phosphate + H2O <=> Benzoate + Orthophosphate (R01421, EC 3.6.1.7). Catalysed by acylphosphatase: A3L09_10345.
Phenol => 4-Hydroxybenzoate. 4-Hydroxybenzoate <=> Phenol + CO2 (R01238, EC 4.1.1.61). Catalysed by flavin prenyltransferase: A3L09_07980.

This pathway is Aminobenzoate degradation - Thermococcus profundus.
KEGG pathway tprf00627
Class: Metabolism > Xenobiotics biodegradation and metabolism
